Pyridoxine 5'-phosphate biosynthesis in Modicisalibacter ilicicola DSM 19980

Class: Cofactor biosynthesis. Proteins placed by automatic annotation (unreviewed entries).

Sub-pathway: pyridoxine 5'-phosphate from D-erythrose 4-phosphate
Step 2 of 5: 4-phosphoerythronate dehydrogenase (EC 1.1.1.290). Genes: pdxB (SAMN02745148_01656, A0A1M4YBV1)
  4-phospho-D-erythronate + NAD(+) = (R)-3-hydroxy-2-oxo-4-phosphooxybutanoate + NADH + H(+) [RHEA:18829]
Step 3 of 5: phosphoserine transaminase (EC 2.6.1.52). Genes: serC (SAMN02745148_01986, A0A1M4ZG14)
  4-(phosphooxy)-L-threonine + 2-oxoglutarate = (R)-3-hydroxy-2-oxo-4-phosphooxybutanoate + L-glutamate [RHEA:16573]
  O-phospho-L-serine + 2-oxoglutarate = 3-phosphooxypyruvate + L-glutamate [RHEA:14329]
Step 4 of 5: 4-hydroxythreonine-4-phosphate dehydrogenase (EC 1.1.1.262). Genes: pdxA (SAMN02745148_00605, A0A1M4UEW3)
  4-(phosphooxy)-L-threonine + NAD(+) = 3-amino-2-oxopropyl phosphate + CO2 + NADH [RHEA:32275]
Step 5 of 5: pyridoxine 5'-phosphate synthase (EC 2.6.99.2). Genes: pdxJ (SAMN02745148_03161, A0A1M5D8P0)
  3-amino-2-oxopropyl phosphate + 1-deoxy-D-xylulose 5-phosphate = pyridoxine 5'-phosphate + phosphate + 2 H2O + H(+) [RHEA:15265]
